# Fatty acid elongation - Ficedula albicollis (collared flycatcher)
KEGG pathway fab00062
Organism: Ficedula albicollis (collared flycatcher) (Eukaryotes > Animals > Birds > Passeriformes)
Projected from a reference pathway through KEGG orthologs, so not all of it need apply to this organism.
Class: Metabolism > Lipid metabolism

## Fatty acid elongation in mitochondria (module M00085, complete in this genome)
(1) Acyl-CoA + Acetyl-CoA => 3-Oxoacyl-CoA. Acyl-CoA + Acetyl-CoA <=> CoA + 3-Oxoacyl-CoA (R00391, EC 2.3.1.16). Catalysed by acetyl-CoA acyltransferase 2: ACAA2 (101820899); acetyl-CoA acyltransferase: HADHB (101813933).
(2) 3-Oxoacyl-CoA <=> (3S)-3-Hydroxyacyl-CoA. (3S)-3-Hydroxyacyl-CoA + NAD+ <=> 3-Oxoacyl-CoA + NADH + H+ (R01778, EC 1.1.1.211, 1.1.1.35). Catalysed by 3-hydroxyacyl-CoA dehydrogenase: HADH (101807376); enoyl-CoA hydratase / long-chain 3-hydroxyacyl-CoA dehydrogenase: HADHA (101815112).
(3) (3S)-3-Hydroxyacyl-CoA <=> trans-2,3-Dehydroacyl-CoA. (3S)-3-Hydroxyacyl-CoA <=> trans-2,3-Dehydroacyl-CoA + H2O (R02685, EC 4.2.1.17). Catalysed by enoyl-CoA hydratase: ECHS1 (101807384); enoyl-CoA hydratase / long-chain 3-hydroxyacyl-CoA dehydrogenase: HADHA.
(4) trans-2,3-Dehydroacyl-CoA => Acyl-CoA. Acyl-CoA + NADP+ <=> trans-2,3-Dehydroacyl-CoA + NADPH + H+ (R07162, EC 1.3.1.38). Catalysed by mitochondrial enoyl-[acyl-carrier protein] reductase / trans-2-enoyl-CoA reductase: MECR (101807719).
(5) From the substrate of step 1: Butanoyl-CoA + Acetyl-CoA => 3-Oxohexanoyl-CoA. Acetyl-CoA + Butanoyl-CoA <=> CoA + 3-Oxohexanoyl-CoA (R01177, EC 2.3.1.16). Catalysed by acetyl-CoA acyltransferase 2: ACAA2; acetyl-CoA acyltransferase: HADHB.
(6) 3-Oxohexanoyl-CoA <=> (S)-Hydroxyhexanoyl-CoA. (S)-Hydroxyhexanoyl-CoA + NAD+ <=> 3-Oxohexanoyl-CoA + NADH + H+ (R04748, EC 1.1.1.211, 1.1.1.35). Catalysed by 3-hydroxyacyl-CoA dehydrogenase: HADH; enoyl-CoA hydratase / long-chain 3-hydroxyacyl-CoA dehydrogenase: HADHA.
(7) (S)-Hydroxyhexanoyl-CoA <=> trans-Hex-2-enoyl-CoA. (S)-Hydroxyhexanoyl-CoA <=> trans-Hex-2-enoyl-CoA + H2O (R04749, EC 4.2.1.17). Catalysed by enoyl-CoA hydratase: ECHS1; enoyl-CoA hydratase / long-chain 3-hydroxyacyl-CoA dehydrogenase: HADHA.
(8) trans-Hex-2-enoyl-CoA => Hexanoyl-CoA. trans-Hex-2-enoyl-CoA + NADPH + H+ <=> Hexanoyl-CoA + NADP+ (R06985, EC 1.3.1.38). Catalysed by mitochondrial enoyl-[acyl-carrier protein] reductase / trans-2-enoyl-CoA reductase: MECR.
(9) Hexanoyl-CoA + Acetyl-CoA => 3-Oxooctanoyl-CoA. Hexanoyl-CoA + Acetyl-CoA <=> CoA + 3-Oxooctanoyl-CoA (R04747, EC 2.3.1.16). Catalysed by acetyl-CoA acyltransferase 2: ACAA2; acetyl-CoA acyltransferase: HADHB.
(10) 3-Oxooctanoyl-CoA <=> (S)-3-Hydroxyoctanoyl-CoA. (S)-3-Hydroxyoctanoyl-CoA + NAD+ <=> 3-Oxooctanoyl-CoA + NADH + H+ (R04745, EC 1.1.1.211, 1.1.1.35). Catalysed by 3-hydroxyacyl-CoA dehydrogenase: HADH; enoyl-CoA hydratase / long-chain 3-hydroxyacyl-CoA dehydrogenase: HADHA.
(11) (S)-3-Hydroxyoctanoyl-CoA <=> trans-Oct-2-enoyl-CoA. (S)-3-Hydroxyoctanoyl-CoA <=> trans-Oct-2-enoyl-CoA + H2O (R04746, EC 4.2.1.17). Catalysed by enoyl-CoA hydratase: ECHS1; enoyl-CoA hydratase / long-chain 3-hydroxyacyl-CoA dehydrogenase: HADHA.
(12) trans-Oct-2-enoyl-CoA => Octanoyl-CoA. Octanoyl-CoA + NADP+ <=> trans-Oct-2-enoyl-CoA + NADPH + H+ (R03776, EC 1.3.1.38). Catalysed by mitochondrial enoyl-[acyl-carrier protein] reductase / trans-2-enoyl-CoA reductase: MECR.
(13) Octanoyl-CoA + Acetyl-CoA => 3-Oxodecanoyl-CoA. Octanoyl-CoA + Acetyl-CoA <=> CoA + 3-Oxodecanoyl-CoA (R03778, EC 2.3.1.16). Catalysed by acetyl-CoA acyltransferase 2: ACAA2; acetyl-CoA acyltransferase: HADHB.
(14) 3-Oxodecanoyl-CoA <=> (S)-Hydroxydecanoyl-CoA. (S)-Hydroxydecanoyl-CoA + NAD+ <=> 3-Oxodecanoyl-CoA + NADH + H+ (R04743, EC 1.1.1.211, 1.1.1.35). Catalysed by 3-hydroxyacyl-CoA dehydrogenase: HADH; enoyl-CoA hydratase / long-chain 3-hydroxyacyl-CoA dehydrogenase: HADHA.
(15) (S)-Hydroxydecanoyl-CoA <=> trans-Dec-2-enoyl-CoA. (S)-Hydroxydecanoyl-CoA <=> trans-Dec-2-enoyl-CoA + H2O (R04744, EC 4.2.1.17). Catalysed by enoyl-CoA hydratase: ECHS1; enoyl-CoA hydratase / long-chain 3-hydroxyacyl-CoA dehydrogenase: HADHA.
(16) trans-Dec-2-enoyl-CoA => Decanoyl-CoA. Decanoyl-CoA + NADP+ <=> trans-Dec-2-enoyl-CoA + NADPH + H+ (R04753, EC 1.3.1.38). Catalysed by mitochondrial enoyl-[acyl-carrier protein] reductase / trans-2-enoyl-CoA reductase: MECR.
(17) Decanoyl-CoA + Acetyl-CoA => 3-Oxododecanoyl-CoA. Decanoyl-CoA + Acetyl-CoA <=> CoA + 3-Oxododecanoyl-CoA (R04742, EC 2.3.1.16). Catalysed by acetyl-CoA acyltransferase 2: ACAA2; acetyl-CoA acyltransferase: HADHB.
(18) 3-Oxododecanoyl-CoA <=> (S)-3-Hydroxydodecanoyl-CoA. (S)-3-Hydroxydodecanoyl-CoA + NAD+ <=> 3-Oxododecanoyl-CoA + NADH + H+ (R04741, EC 1.1.1.211, 1.1.1.35). Catalysed by 3-hydroxyacyl-CoA dehydrogenase: HADH; enoyl-CoA hydratase / long-chain 3-hydroxyacyl-CoA dehydrogenase: HADHA.
(19) (S)-3-Hydroxydodecanoyl-CoA <=> 2-trans-Dodecenoyl-CoA. (S)-3-Hydroxydodecanoyl-CoA <=> 2-trans-Dodecenoyl-CoA + H2O (R04170, EC 4.2.1.17). Catalysed by enoyl-CoA hydratase: ECHS1; enoyl-CoA hydratase / long-chain 3-hydroxyacyl-CoA dehydrogenase: HADHA.
(20) 2-trans-Dodecenoyl-CoA => Lauroyl-CoA. Lauroyl-CoA + NADP+ <=> 2-trans-Dodecenoyl-CoA + NADPH + H+ (R03856, EC 1.3.1.38). Catalysed by mitochondrial enoyl-[acyl-carrier protein] reductase / trans-2-enoyl-CoA reductase: MECR.
(21) Lauroyl-CoA + Acetyl-CoA => 3-Oxotetradecanoyl-CoA. Lauroyl-CoA + Acetyl-CoA <=> CoA + 3-Oxotetradecanoyl-CoA (R03858, EC 2.3.1.16). Catalysed by acetyl-CoA acyltransferase 2: ACAA2; acetyl-CoA acyltransferase: HADHB.
(22) 3-Oxotetradecanoyl-CoA <=> (S)-3-Hydroxytetradecanoyl-CoA. (S)-3-Hydroxytetradecanoyl-CoA + NAD+ <=> 3-Oxotetradecanoyl-CoA + NADH (R04739, EC 1.1.1.211, 1.1.1.35). Catalysed by 3-hydroxyacyl-CoA dehydrogenase: HADH; enoyl-CoA hydratase / long-chain 3-hydroxyacyl-CoA dehydrogenase: HADHA.
(23) (S)-3-Hydroxytetradecanoyl-CoA <=> trans-Tetradec-2-enoyl-CoA. (S)-3-Hydroxytetradecanoyl-CoA <=> trans-Tetradec-2-enoyl-CoA + H2O (R04740, EC 4.2.1.17). Catalysed by enoyl-CoA hydratase: ECHS1; enoyl-CoA hydratase / long-chain 3-hydroxyacyl-CoA dehydrogenase: HADHA.
(24) trans-Tetradec-2-enoyl-CoA => Tetradecanoyl-CoA. Tetradecanoyl-CoA + NADP+ <=> trans-Tetradec-2-enoyl-CoA + NADPH + H+ (R03989, EC 1.3.1.38). Catalysed by mitochondrial enoyl-[acyl-carrier protein] reductase / trans-2-enoyl-CoA reductase: MECR.
(25) Tetradecanoyl-CoA + Acetyl-CoA => 3-Oxopalmitoyl-CoA. Tetradecanoyl-CoA + Acetyl-CoA <=> CoA + 3-Oxopalmitoyl-CoA (R03991, EC 2.3.1.16). Catalysed by acetyl-CoA acyltransferase 2: ACAA2; acetyl-CoA acyltransferase: HADHB.
(26) 3-Oxopalmitoyl-CoA <=> (S)-3-Hydroxyhexadecanoyl-CoA. (S)-3-Hydroxyhexadecanoyl-CoA + NAD+ <=> 3-Oxopalmitoyl-CoA + NADH + H+ (R04737, EC 1.1.1.211, 1.1.1.35). Catalysed by 3-hydroxyacyl-CoA dehydrogenase: HADH; enoyl-CoA hydratase / long-chain 3-hydroxyacyl-CoA dehydrogenase: HADHA.
(27) (S)-3-Hydroxyhexadecanoyl-CoA <=> trans-Hexadec-2-enoyl-CoA. (S)-3-Hydroxyhexadecanoyl-CoA <=> trans-Hexadec-2-enoyl-CoA + H2O (R04738, EC 4.2.1.17). Catalysed by enoyl-CoA hydratase: ECHS1; enoyl-CoA hydratase / long-chain 3-hydroxyacyl-CoA dehydrogenase: HADHA.
(28) trans-Hexadec-2-enoyl-CoA => Palmitoyl-CoA. Palmitoyl-CoA + NADP+ <=> trans-Hexadec-2-enoyl-CoA + NADPH + H+ (R01278, EC 1.3.1.38). Catalysed by mitochondrial enoyl-[acyl-carrier protein] reductase / trans-2-enoyl-CoA reductase: MECR.

## Further reactions
  Palmitoyl-CoA => Hexadecanoic acid. Palmitoyl-CoA + H2O <=> CoA + Hexadecanoic acid (R01274, EC 3.1.2.2, 3.1.2.22). Catalysed by acyl-coenzyme A thioesterase 1/2/4: 101811383, DNAL1 (101811578), ACOT2 (101812167), 101815990; palmitoyl-protein thioesterase: PPT1 (101810323); acyl-coenzyme A thioesterase 7: ACOT7 (101807279).
  Malonyl-CoA + Very-long-chain acyl-CoA => Very-long-chain 3-oxoacyl-CoA. Very-long-chain acyl-CoA + Malonyl-CoA <=> Very-long-chain 3-oxoacyl-CoA + CO2 + CoA (R10825, EC 2.3.1.199). Catalysed by elongation of very long chain fatty acids protein 6: ELOVL3 (101815075), ELOVL6 (101819474); elongation of very long chain fatty acids protein 2: ELOVL2 (101813473); elongation of very long chain fatty acids protein 5: ELOVL5 (101814943); elongation of very long chain fatty acids protein 1: ELOVL1 (101811200); elongation of very long chain fatty acids protein 4: ELOVL4 (101819154), 101819804; elongation of very long chain fatty acids protein 7: ELOVL7 (101810772).
  Very-long-chain 3-oxoacyl-CoA => Very-long-chain (3R)-3-hydroxyacyl-CoA. Very-long-chain (3R)-3-hydroxyacyl-CoA + NADP+ <=> Very-long-chain 3-oxoacyl-CoA + NADPH + H+ (R10826, EC 1.1.1.330). Catalysed by 17beta-estradiol 17-dehydrogenase / very-long-chain 3-oxoacyl-CoA reductase: HSD17B12 (101807632).
  Very-long-chain (3R)-3-hydroxyacyl-CoA => Very-long-chain trans-2,3-dehydroacyl-CoA. Very-long-chain (3R)-3-hydroxyacyl-CoA <=> Very-long-chain trans-2,3-dehydroacyl-CoA + H2O (R10827, EC 4.2.1.134). Catalysed by very-long-chain (3R)-3-hydroxyacyl-CoA dehydratase: HACD4 (101806852), HACD2 (101810478), HACD3 (101817288), HACD1 (101817785).
  Very-long-chain trans-2,3-dehydroacyl-CoA => Long-chain acyl-CoA. Very-long-chain acyl-CoA + NADP+ <=> Very-long-chain trans-2,3-dehydroacyl-CoA + NADPH + H+ (R10828, EC 1.3.1.93). Catalysed by very-long-chain enoyl-CoA reductase: TECR (101810425).
  Long-chain acyl-CoA => Long-chain fatty acid. Long-chain acyl-CoA + H2O <=> Long-chain fatty acid + CoA (R09450, EC 3.1.2.2). Catalysed by acyl-coenzyme A thioesterase 1/2/4: 101811383, DNAL1, ACOT2, 101815990; acyl-coenzyme A thioesterase 7: ACOT7; acyl-coenzyme A thioesterase MBLAC2: MBLAC2 (101807230).

## Modules complete in this genome
  Fatty acid elongation in endoplasmic reticulum (M00415)
  Fatty acid elongation in mitochondria (M00085)
